Heparin biosynthesis in Aedes aegypti

Class: Glycan metabolism. Proteins placed by automatic annotation (unreviewed entries).

Member: heparosan-N-sulfate-glucuronate 5-epimerase (EC 5.1.3.17). Genes: 5565650 (A0A1S4F904)
  [heparosan-N-sulfate](n) = [heparan-N-sulfate](n) [RHEA:20197]
Other members. Genes: 5576444 (A0A6I8TMN7)
